A KEGG organism pathway
Organism: Nocardioides baekrokdamisoli (Prokaryotes > Bacteria > Actinomycetota > Nocardioides)
The steps and any description are KEGG's general ones. This genome's genes are matched to them by orthology.
Only part of this genome's gene assignments is listed here.

Reactions
- (6Z,9Z,12Z,15Z,18Z,21Z)-Tetracosahexaenoyl-CoA => (2E,6Z,9Z,12Z,15Z,18Z,21Z)-Tetracosaheptaenoyl-CoA. (6Z,9Z,12Z,15Z,18Z,21Z)-Tetracosahexaenoyl-CoA + Oxygen <=> (2E,6Z,9Z,12Z,15Z,18Z,21Z)-Tetracosaheptaenoyl-CoA + Hydrogen peroxide (R07934, EC 1.3.3.6). Catalysed by acyl-CoA oxidase: Back2_09440.
- (6Z,9Z,12Z,15Z,18Z)-Tetracosapentaenoyl-CoA => (2E,6Z,9Z,12Z,15Z,18Z)-Tetracosahexaenoyl-CoA. (6Z,9Z,12Z,15Z,18Z)-Tetracosapentaenoyl-CoA + Oxygen <=> (2E,6Z,9Z,12Z,15Z,18Z)-Tetracosahexaenoyl-CoA + Hydrogen peroxide (R07950, EC 1.3.3.6). Catalysed by acyl-CoA oxidase: Back2_09440.
- Palmitoyl-CoA => Hexadecanoic acid. Palmitoyl-CoA + H2O <=> CoA + Hexadecanoic acid (R01274, EC 3.1.2.20). Catalysed by acyl-CoA thioesterase II: tesB (Back2_02710).
- Links Stearoyl-CoA and Oleoyl-CoA. Stearoyl-CoA + NADPH + H+ + Oxygen <=> Oleoyl-CoA + NADP+ + 2 H2O (R12048, EC 1.14.19.-). Catalysed by NADPH-dependent stearoyl-CoA 9-desaturase: Back2_06740, Back2_15950.

This pathway is Biosynthesis of unsaturated fatty acids - Nocardioides baekrokdamisoli.
KEGG pathway nbe01040
Class: Metabolism > Lipid metabolism
